# Piscirickettsia salmonis SR1

Carbohydrate-active enzymes of this genome, by CAZy family (locus or protein name [GenBank protein]).
Taxonomy ID: 1238
Lineage: cellular organisms; Bacteria; Pseudomonadati; Pseudomonadota; Gammaproteobacteria; Thiotrichales; Piscirickettsiaceae; Piscirickettsia
Glycoside Hydrolases (GH) in 13 proteins; GlycosylTransferases (GT) in 25 proteins; Carbohydrate Esterases (CE) in 1 proteins; Carbohydrate-Binding Modules (CBM) in 2 proteins

GH3
  PsalSR1_02622 (NagZ) [QGP55178.1]
  PsalSR1_00055 [QGP52671.1]
GH17
  PsalSR1_01545 (fragment) [QGP54115.1]
  PsalSR1_02515 [QGP55072.1]
GH18
  PsalSR1_01693 [QGP54261.1]
GH23
  PsalSR1_01992 (SlT) [QGP54552.1]
GH23+CBM50+CBM50+CBM50+CBM50+CBM50
  PsalSR1_02110 (MltD) [QGP54669.1]
GH32
  PsalSR1_02778 (SacA) [QGP55334.1]
GH103
  PsalSR1_00525 (MltB) [QGP53120.1]
GHnc
  PsalSR1_02528 [QGP55084.1]
  PsalSR1_01721 [QGP54289.1]
  PsalSR1_01588 [QGP54156.1]
  PsalSR1_01027 [QGP53613.1]
GT2
  PsalSR1_03977 [QGP56493.1]
  PsalSR1_03276 (ArnC) [QGP55816.1]
  PsalSR1_00120 [QGP52732.1]
  PsalSR1_01089 (GpgS) [QGP53673.1]
  PsalSR1_01090 (HyaD) [QGP53674.1]
GT4
  PsalSR1_03623 (Mfpsa_2) [QGP56147.1]
  PsalSR1_03620 (fragment) [QGP56146.1]
  PsalSR1_03619 [QGP56145.1]
  PsalSR1_00122 (Mfpsa_1) [QGP52734.1]
  PsalSR1_00123 (PimB) [QGP52735.1]
GT9
  PsalSR1_01088 (RfaC) [QGP53672.1]
  PsalSR1_01087 (RfaF) (fragment) [QGP53671.1]
GT11
  PsalSR1_03613 (fragment) [QGP56139.1]
GT19
  PsalSR1_01204 (LpxB) [QGP53780.1]
GT25
  PsalSR1_03597 [QGP56123.1]
GT28
  PsalSR1_00018 (MurG) [QGP52635.1]
GT30
  PsalSR1_01092 (WaaA) [QGP53676.1]
GT41
  PsalSR1_02589 [QGP55145.1]
  PsalSR1_02580 [QGP55136.1]
GT51
  PsalSR1_00243 (MrcA) [QGP52850.1]
  PsalSR1_00377 (MrcB) [QGP52976.1]
GT83
  PsalSR1_03279 (ArnT) [QGP55819.1]
GT119
  PsalSR1_00017 (FtsW) [QGP52634.1]
  PsalSR1_00524 (MrdB) [QGP53119.1]
GTnc
  PsalSR1_03612 [QGP56138.1]
CE11
  PsalSR1_00024 (LpxC) [QGP52641.1]
CBM50
  PsalSR1_01700 (AmiC) [QGP54268.1]